(S)-allantoin degradation in Streptosporangium canum

Class: Nitrogen metabolism. Proteins placed by automatic annotation (unreviewed entries).

Sub-pathway: (S)-ureidoglycolate from allantoate (aminidohydrolase route)
Step 1 of 1: allantoicase (EC 3.5.3.4). Genes: alc (SAMN05216275_107235, A0A1I3PZE1)
  allantoate + H2O = (S)-ureidoglycolate + urea [RHEA:11016]
